Urea cycle in Litchfieldia salsa

Class: Nitrogen metabolism. Proteins placed by automatic annotation (unreviewed entries).

Sub-pathway: L-ornithine and urea from L-arginine
Step 1 of 1: arginase (EC 3.5.3.1). Genes: SAMN05216565_11812 (A0A1H0WX08)
  L-arginine + H2O = urea + L-ornithine [RHEA:20569]
